Organism: Cellulomonas aerilata. Proteins placed by automatic annotation (unreviewed entries).

Sub-pathway: D-glyceraldehyde 3-phosphate and acetaldehyde from 2-deoxy-alpha-D-ribose 1-phosphate
Step 2 of 2: deoxyribose-phosphate aldolase (EC 4.1.2.4). Genes: deoC (CAE01nite_24690, A0A512DE47)
  2-deoxy-D-ribose 5-phosphate = D-glyceraldehyde 3-phosphate + acetaldehyde [RHEA:12821]

Pathway: 2-deoxy-D-ribose 1-phosphate degradation (carbohydrate degradation) in Cellulomonas aerilata.
